Pathway: MAPK signaling pathway - fly - Epargyreus clarus
KEGG pathway eclr04013
Organism: Epargyreus clarus (Eukaryotes > Animals > Insects > Lepidoptera)
Derived from the reference map by orthology, which does not show that the pathway is active here.
Only part of this genome's gene assignments is listed here.
Class: Environmental Information Processing > Signal transduction

The mitogen-activated protein kinase (MAPK) signaling cascades that are highly conserved from yeast to mammals use protein phosphorylation to convey signals intracellularly, and play a crucial role in mitosis, apoptosis, motility and metabolism. In fruit fly, three major classes of MAPK pathways have been distinguished with little or no redundancy, including extracellular signal-regulated kinase (ERK) / Rolled, c-Jun N-terminal kinase (JNK) / Bsk, and p38 kinase. Signals from growth factors or mitogens are dominantly transduced by the ERK pathway, whereas the JNK and p38 pathways are activated mostly by environmental stresses. The MAPK signaling cascades are typically linked to regulation of gene expression, because transcription factors are often the targets of regulatory phosphorylation events.

Interactions and regulation (reference wiring, genes placed by orthology)
- Key: -> activation, -| inhibition, => induced expression, =| repressed expression, --- binding, -+- dissociation, ..> indirect effect, -/- lost interaction, ... state change.
- vn -> Egfr
- Egfr -> Shc; dos
- Shc -> Sos
- Sos -> Ras85D
- Ras85D -> raf
- raf --- 14-3-3zeta
- raf phosphorylates Dsor1
- Dsor1 phosphorylates rl
- rl -| Gro/140749300 [GRO]; aop (phosphorylation)
- rl phosphorylates pnt
- pnt => pros
- Gro/140749300 [GRO] =| tll; hkb
- aop =| pros; 140753859 [LZ]
- 140753859 [LZ] => pros
- Noki -| Egfr
- torso -> Shc; dos
- vap -| Ras85D
- 140752120 [KRN] -> Egfr
- sev -> drk; dos
- drk -> dos; Sos
- sty -| drk
- sty -> RasGAP1
- RasGAP1 -| Ras85D
- mts dephosphorylates ksr and raf
- ksr --- 14-3-3zeta
- PTP-ER -| rl (dephosphorylation)
- msk -> rl
- edl -| pnt; aop
- emb -| aop
- eff -| ttk (ubiquitination)
- ttk =| 140753859 [LZ]
- Src42A phosphorylates Dok
- Dok -> Shark
- Src64B phosphorylates Dok
- peb -| the complex of Jra + kay
- the complex of Jra + kay => dpp; chic
- raw -| the complex of Jra + kay
- wgn -> 140751532 [TRAF6]
- 140751532 [TRAF6] --- Tak1
- Tak1 phosphorylates hep and Mkk4
- Mkk4 phosphorylates bsk
- bsk phosphorylates Jra
- bsk -| aop (phosphorylation)
- aop =| dpp; chic
- Jra --- kay
- hep phosphorylates bsk
- Mtl/RhoL/140744210 [RAC1] -> slpr
- slpr phosphorylates hep
- alph -| slpr; Tak1 (dephosphorylation)
- Cka --- bsk; hep; Jra; kay
- CYLD -> 140751532 [TRAF6]
- Tab2 --- 140751532 [TRAF6]; Tak1
- Mekk1 phosphorylates lic
- lic phosphorylates P38mapk
- P38mapk phosphorylates Atf-2 and Mef2
- P38mapk => 140746175 [TBX2] (indirect effect)
- Mef2 => Sod2
- Ask1 phosphorylates lic
- Tak1 phosphorylates lic
- slpr phosphorylates lic
- dpp -> tkv
- tkv ..> P38mapk

Genes
- aos (140749065): protein giant-lens (argos) [K02104]
- pnt (140742787): C-ets-1 [K02678]
- Sos (140756829): son of sevenless [K03099]
- 140751532: TNF receptor-associated factor 6 [K03175; EC 2.3.2.27]
- aop (140751479): ETS translocation variant 6/7 [K03211]
- vap (140749276): Ras GTPase-activating protein 1 [K04352]
- Egfr (140743417): epidermal growth factor receptor [K04361; EC 2.7.10.1]
- drk (140744403): growth factor receptor-bound protein 2 [K04364]
- raf (140747039): B-Raf proto-oncogene serine/threonine-protein kinase [K04365; EC 2.7.11.1]
- Dsor1 (140749296): mitogen-activated protein kinase kinase 1 [K04368; EC 2.7.12.2]
- rl (140753603): mitogen-activated protein kinase 1/3 [K04371; EC 2.7.11.24]
- mts (140754168): serine/threonine-protein phosphatase 2A catalytic subunit [K04382; EC 3.1.3.16]
- Mtl (140742292): Ras-related C3 botulinum toxin substrate 1 [K04392]
- 140744210: Ras-related C3 botulinum toxin substrate 1 [K04392]
- RhoL (140747383): Ras-related C3 botulinum toxin substrate 1 [K04392]
- Tab2 (140754163): TAK1-binding protein 2 [K04404]
- slpr (140756338): mitogen-activated protein kinase kinase kinase 9 [K04417; EC 2.7.11.25]
- Ask1 (140749427): mitogen-activated protein kinase kinase kinase 5 [K04426; EC 2.7.11.25]
- Tak1 (140753729): mitogen-activated protein kinase kinase kinase 7 [K04427; EC 2.7.11.25]
- Mekk1 (140742417): mitogen-activated protein kinase kinase kinase 4 [K04428; EC 2.7.11.25]
- Mkk4 (140744342): mitogen-activated protein kinase kinase 4 [K04430; EC 2.7.12.2]
- hep (140746992): mitogen-activated protein kinase kinase 7 [K04431; EC 2.7.12.2]
- lic (140744500): mitogen-activated protein kinase kinase 3 [K04432; EC 2.7.12.2]
- bsk (140754152): mitogen-activated protein kinase 8/9/10 (c-Jun N-terminal kinase) [K04440; EC 2.7.11.24]
- P38mapk (140751943): p38 MAP kinase [K04441; EC 2.7.11.24]
- Jra (140752134): transcription factor AP-1 [K04448]
- Atf-2 (140748749): cyclic AMP-dependent transcription factor ATF-2 [K04450]
- alph (140742980): protein phosphatase 1B [K04461; EC 3.1.3.16]
- Gro (140748916): groucho [K04497]
- 140749300: groucho [K04497]
- ebi (140747378): transducin (beta)-like 1 [K04508]
- Sod2 (140754129): superoxide dismutase, Fe-Mn family [K04564; EC 1.15.1.1]
- dpp (140749829): bone morphogenetic protein 4 [K04662]
- sev (140744878): proto-oncogene tyrosine-protein kinase ROS [K05088; EC 2.7.10.1]
- Src64B (140756232): tyrosine-protein kinase Src [K05704; EC 2.7.10.2]
- chic (140748017): profilin [K05759]
- Shc (140754661): SHC-transforming protein 1 [K06279]
- eff (140749465): ubiquitin-conjugating enzyme E2 D [K06689; EC 2.3.2.23]
- Ras85D (140749287): GTPase KRas [K07827]
- tll (140743110): nuclear receptor subfamily 2 group E member 1 [K08545]
- CYLD (140748090): ubiquitin carboxyl-terminal hydrolase CYLD [K08601; EC 3.4.19.12]
- Src42A (140752477): fyn-related kinase [K08892; EC 2.7.10.2]
- kay (140742888): fos-like antigen, invertebrate [K09031]
- ttk (140747332): tramtrack [K09237]
- Mef2 (140755113): MADS-box transcription enhancer factor 2A [K09260]
- 140746175: T-box protein 2 [K10176]
- tsl (140754243): torso-like protein isoform X1 [K12377]
- torso (140752191): tyrosine-protein kinase receptor torso [K12378; EC 2.7.10.1]
- hkb (140745119): huckebein [K12379]
- RasGAP1 (140747312): Ras GTPase-activating protein 3 [K12380]
- tkv (140754184): bone morphogenetic protein receptor type-1B [K13578; EC 2.7.11.30]
- emb (140749958): exportin-1 [K14290]
- 14-3-3zeta (140753935): 14-3-3 protein beta/theta/zeta [K16197]
- wgn (140751941): wengen [K16679]
- vn (140751117): protein vein [K16690]
- 140752120: keren [K16691]
- sty (140751550): protein sprouty homolog 2 [K17383]
- Shark (140751518): tyrosine-protein kinase shark [K17512; EC 2.7.10.2]
- Cka (140749730): striatin 1/3/4 [K17608]
- ksr (140757639): kinase suppressor of Ras 2 [K18529; EC 2.7.11.1]
- peb (140756751): ras-responsive element-binding protein 1 [K20210]
- pros (140742931): prospero homeobox 1 [K20211]
- 140753859: RUNX transcription factor Lozenge [K20214]
- PTP-ER (140756799): tyrosine-protein phosphatase ERK [K20220; EC 3.1.3.48]
- msk (140743466): importin-7 [K20223]
- Noki (140749532): kekkon-1 [K20230]
- dos (140743547): protein daughter of sevenless [K20231]
- edl (140756941): ETS-domain lacking [K20232]
- Dok (140745016): docking protein 2 [K20234]
- raw (140747514): raw [K20235]
- ave (140753907): sterile alpha motif domain-containing protein 10/12 [K28209]
